inosine-5'-phosphate biosynthesis II

Organism: Lactuca sativa
Source: LettuceCyc enzyme list, placed on PMN pathways by enzyme name (computationally predicted pathway/genome database)

Reaction steps:
1. 5-amino-1-(5-phospho-β-D-ribosyl)imidazole + CO2 <=> 2 H+ + 5-amino-1-(5-phospho-D-ribosyl)imidazole-4-carboxylate (EC 4.1.1.21; AIRCARBOXY-RXN)
   enzyme: phosphoribosylaminoimidazole carboxylase, encoded by LSAT_1_V5_GN_9_121981, LSAT_1_V5_GN_3_106720
2. ATP + 5-amino-1-(5-phospho-D-ribosyl)imidazole-4-carboxylate + L-aspartate => H+ + ADP + phosphate + 5'-phosphoribosyl-4-(N-succinocarboxamide)-5-aminoimidazole (EC 6.3.2.6; SAICARSYN-RXN)
   enzyme: phosphoribosylaminoimidazole-succinocarboxamide synthase, encoded by LSAT_1_V5_GN_1_2520
3. 5'-phosphoribosyl-4-(N-succinocarboxamide)-5-aminoimidazole => fumarate + 5-amino-1-(5-phospho-D-ribosyl)imidazole-4-carboxamide (EC 4.3.2.2; AICARSYN-RXN)
   enzyme: 5'-phosphoribosyl-4-(N-succinocarboxamide)-5-aminoimidazole lyase, encoded by LSAT_1_V5_GN_2_122660, LSAT_1_V5_GN_7_58981
4. an N10-formyltetrahydrofolate + 5-amino-1-(5-phospho-D-ribosyl)imidazole-4-carboxamide => a tetrahydrofolate + 5-formamido-1-(5-phospho-D-ribosyl)-imidazole-4-carboxamide (EC 2.1.2.3; AICARTRANSFORM-RXN)
   enzyme: AICAR transformylase, encoded by LSAT_1_V5_GN_4_97540
5. 5-formamido-1-(5-phospho-D-ribosyl)-imidazole-4-carboxamide => IMP + H2O (EC 3.5.4.10; IMPCYCLOHYDROLASE-RXN)
   enzyme: IMP cyclohydrolase, encoded by LSAT_1_V5_GN_4_97540

Genes (6): LSAT_1_V5_GN_9_121981, LSAT_1_V5_GN_3_106720, LSAT_1_V5_GN_1_2520, LSAT_1_V5_GN_2_122660, LSAT_1_V5_GN_7_58981, LSAT_1_V5_GN_4_97540

Identifier: PWY-6124
Synonyms: IMP biosynthesis II
Pathway class: Inosine-5'-phosphate Biosynthesis
Part of: superpathway of purine nucleotides de novo biosynthesis I
Linked pathways: 5-amino-1-(5-phospho-β-D-ribosyl)imidazole -> 5-Aminoimidazole Ribonucleotide Biosynthesis
Evidence in the reference record: computational

Summary (from the reference record of this pathway):
Summary from MetaCyc: De novo biosynthesis of purines starts with the synthesis of IMP, which can be converted to all other purines. In the bacterium Escherichia coli IMP is synthesized from 5-amino-1-(5-phospho-β-D-ribosyl)imidazole in 6 steps (see inosine-5'-phosphate biosynthesis I). In eukaryotes the pathway consists of only 5 steps. The difference is in the first two steps, which are replaced in eukaryotes with a single reaction. The first 3 steps of this pathway are catalyzed in the yeast Saccharomyces cerevisiae by individual enzymes, while the last two steps are catalyzed by a single multifunctional enzyme|. Saccharomyces cerevisiae possesses two isozymes of the multifunctional enzyme, encoded by the ADE16 and ADE17 genes. While these isozymes are indistinguishable with respect to activity, cellular location and subunit structure, they do differ in expression levels, and Ade17 is the major isozyme, accounting for approximately 90% activity[PMID 10877846, 9143321].
